One subsystem of EMBL GEMs Sideroxydans lithotrophicus ES 1, a genome-scale metabolic model of Sideroxydans lithotrophicus ES 1: 26 reactions and 24 genes.
The model file names no subsystems; reactions are grouped by the subsystem or pathway that their identifiers have in BiGG, VMH, KEGG or MetaCyc, so a group may be only a fragment of its pathway.

1. Calcium (Ca+2) transport out via proton antiport (periplasm)
   Calcium [cytosol] + H+ [periplasm] → H+ [cytosol] + Calcium [periplasm]
   Genes: WP_013030649.1

2. Chloride transport out via proton antiport (2:1) (periplasm)
   H+ [cytosol] + 2 Chloride [periplasm] → 2 Chloride [cytosol] + H+ [periplasm]
   Genes: WP_013029058.1 or WP_013029439.1

3. Copper (Cu+2) ABC transporter (periplasm), EC 3.6.3.4
   ATP [cytosol] + Cu2+ [cytosol] + H2O [cytosol] → ADP [cytosol] + H+ [cytosol] + Phosphate [cytosol] + Cu2+ [periplasm]
   Genes: WP_013029995.1

4. Iron (II) transport via ABC system (periplasm)
   ATP [cytosol] + H2O [cytosol] + Fe2+ [periplasm] → ADP [cytosol] + Fe2+ [cytosol] + H+ [cytosol] + Phosphate [cytosol]
   Genes: WP_013029556.1

5. Fe-enterobactin transport via ABC system (periplasm), EC 3.6.3.34
   ATP [cytosol] + H2O [cytosol] + Fe-enterobactin [periplasm] → ADP [cytosol] + Fe-enterobactin [cytosol] + H+ [cytosol] + Phosphate [cytosol]

6. Fe-enterobactin reduction (Fe(III)-unloading)
   2 Fe-enterobactin + Reduced FMN → 2 Enterochelin + 2 Fe2+ + FMN + 2 H+  (cytosol)

7. Enterochelin transport (secretion periplasm)
   Enterochelin [periplasm] + H+ [periplasm] → H+ [cytosol] + Enterochelin [extracellular space]
   Genes: WP_013029071.1 or WP_013029203.1

8. Magnesium (+2) transport in via diffusion
   Magnesium [periplasm] → Magnesium [cytosol]
   Genes: WP_013028620.1

9. Magnesium (Mg+2) ABC transporter (ubtake, periplasm), EC 3.6.3.2
   ATP [cytosol] + H2O [cytosol] + Magnesium [periplasm] → ADP [cytosol] + H+ [cytosol] + Magnesium [cytosol] + Phosphate [cytosol]
   Genes: WP_013028619.1 or WP_013028776.1 or WP_013029475.1

10. Manganese (Mn+2) transport out via proton antiport (periplasm)
   Mn2+ [cytosol] + H+ [periplasm] → H+ [cytosol] + Mn2+ [periplasm]
   Genes: WP_013029467.1

11. Molybdate transport via ABC system (periplasm), EC 3.6.3.29
   ATP [cytosol] + H2O [cytosol] + Molybdate [periplasm] → ADP [cytosol] + H+ [cytosol] + Molybdate [cytosol] + Phosphate [cytosol]

12. Sodium transport out via proton antiport (cytoplasm to periplasm)
   Sodium [cytosol] + H+ [periplasm] → H+ [cytosol] + Sodium [periplasm]
   Genes: WP_013029001.1 or WP_013029054.1 or WP_013030243.1 or WP_013030649.1

13. Ammonia reversible transport (periplasm)
   Ammonium [periplasm] ⇌ Ammonium [cytosol]
   Genes: WP_013028207.1 (can also be spontaneous)

14. Nitrate transport in via nitrite antiport (periplasm)
   Nitrite [cytosol] + Nitrate [periplasm] → Nitrate [cytosol] + Nitrite [periplasm]

15. Phosphate reversible transport via symport (periplasm)
   H+ [periplasm] + Phosphate [periplasm] ⇌ H+ [cytosol] + Phosphate [cytosol]
   Genes: WP_013030386.1

16. Phosphate transport via ABC system (uptake, periplasm), EC 3.6.3.27
   ATP [cytosol] + H2O [cytosol] + Phosphate [periplasm] → ADP [cytosol] + H+ [cytosol] + 2 Phosphate [cytosol]
   Genes: WP_013029200.1 and WP_013029201.1 and WP_013029202.1 and WP_013029203.1

17. Sulfate transport in via proton symport (periplasm to cytoplasm)
   H+ [periplasm] + Sulfate [periplasm] → H+ [cytosol] + Sulfate [cytosol]

18. Zinc (Zn+2) transport out via proton antiport (periplasm)
   Zinc [cytosol] + H+ [periplasm] → H+ [cytosol] + Zinc [periplasm]
   Genes: WP_013029467.1

19. Cadmium (Cd+2) transport out via proton antiport (periplasm)
   Cadmium [cytosol] + H+ [periplasm] → H+ [cytosol] + Cadmium [periplasm]
   Genes: WP_013029467.1

20. Cadmium (+2) transport in via permease (no H+)
   Cadmium [periplasm] → Cadmium [cytosol]

21. Cobalt (Co+2) transport out via proton antiport (periplasm)
   Co2+ [cytosol] + H+ [periplasm] → H+ [cytosol] + Co2+ [periplasm]
   Genes: WP_013029467.1

22. Cobalt transport in via permease (no H+)
   Co2+ [periplasm] → Co2+ [cytosol]
   Genes: WP_013028620.1

23. Potassium transport in via proton symport (periplasm)
   H+ [periplasm] + Potassium [periplasm] → H+ [cytosol] + Potassium [cytosol]
   Genes: WP_013030514.1 or WP_013031063.1 or (WP_013031062.1 and WP_013031063.1)

24. Potassium transport out via proton antiport (periplasm)
   Potassium [cytosol] + H+ [periplasm] → H+ [cytosol] + Potassium [periplasm]
   Genes: WP_013028582.1 or WP_013030649.1

25. Nickle (Ni+2) transport out via proton antiport (periplasm)
   Nickel [cytosol] + H+ [periplasm] → H+ [cytosol] + Nickel [periplasm]
   Genes: WP_013029467.1

26. Nickel (+2) transport in via permease (no H+)
   Nickel [periplasm] → Nickel [cytosol]
   Genes: WP_013028620.1

Genes: WP_013030649.1, WP_013029467.1, WP_013029058.1, WP_013029439.1, WP_013028620.1, WP_013029995.1, WP_013029556.1, WP_013029071.1, WP_013029203.1, WP_013030514.1, WP_013031063.1, WP_013031062.1, WP_013028582.1, WP_013028619.1, WP_013028776.1, WP_013029475.1, WP_013029001.1, WP_013029054.1, WP_013030243.1, WP_013028207.1, WP_013030386.1, WP_013029200.1, WP_013029201.1, WP_013029202.1

Subsystem: Inorganic Ion Transport and Metabolism